Pathway: Pantothenate and CoA biosynthesis - Moraxella nasicaprae
KEGG pathway mnc00770
Organism: Moraxella nasicaprae (Prokaryotes > Bacteria > other Gammaproteobacteria > Moraxella)
Derived from the reference map by orthology, which does not show that the pathway is active here.
Class: Metabolism > Metabolism of cofactors and vitamins

## Coenzyme A biosynthesis, pantothenate => CoA (module M00120, complete in this genome)
Step 1: Pantothenate => D-4'-Phosphopantothenate. ATP + Pantothenate <=> ADP + D-4'-Phosphopantothenate (R03018, EC 2.7.1.33). Catalysed by type III pantothenate kinase: LU297_06740.
Step 2: D-4'-Phosphopantothenate => (R)-4'-Phosphopantothenoyl-L-cysteine. CTP + D-4'-Phosphopantothenate + L-Cysteine <=> CMP + Diphosphate + (R)-4'-Phosphopantothenoyl-L-cysteine (R04231, EC 6.3.2.5). Catalysed by phosphopantothenoylcysteine decarboxylase / phosphopantothenate---cysteine ligase: coaBC (LU297_03130).
Step 3: (R)-4'-Phosphopantothenoyl-L-cysteine => Pantetheine 4'-phosphate. (R)-4'-Phosphopantothenoyl-L-cysteine <=> Pantetheine 4'-phosphate + CO2 (R03269, EC 4.1.1.36). Catalysed by phosphopantothenoylcysteine decarboxylase / phosphopantothenate---cysteine ligase: coaBC.
Step 4: Pantetheine 4'-phosphate <=> Dephospho-CoA. ATP + Pantetheine 4'-phosphate <=> Diphosphate + Dephospho-CoA (R03035, EC 2.7.7.3). Catalysed by pantetheine-phosphate adenylyltransferase: coaD (LU297_04550).
Step 5: Dephospho-CoA => CoA. ATP + Dephospho-CoA <=> ADP + CoA (R00130, EC 2.7.1.24). Catalysed by dephospho-CoA kinase: coaE (LU297_05860).

## Pantothenate biosynthesis, valine/L-aspartate => pantothenate (module M00119, partly present)
Step 1: L-Valine <=> 3-Methyl-2-oxobutanoic acid. L-Valine + 2-Oxoglutarate <=> 3-Methyl-2-oxobutanoic acid + L-Glutamate (R01214, EC 2.6.1.42). Catalysed by branched-chain amino acid aminotransferase: LU297_00060.
Step 2: 3-Methyl-2-oxobutanoic acid => 2-Dehydropantoate. 5,10-Methylenetetrahydrofolate + 3-Methyl-2-oxobutanoic acid + H2O <=> Tetrahydrofolate + 2-Dehydropantoate (R01226, EC 2.1.2.11). Catalysed by 3-methyl-2-oxobutanoate hydroxymethyltransferase: panB (LU297_05240).
Step 3: 2-Dehydropantoate <=> (R)-Pantoate. Reaction R02472. No gene is listed for this step.
Step 4: New starting compound: L-Aspartate => beta-Alanine. Reaction R00489. No gene is listed for this step.
Step 5: (R)-Pantoate + beta-Alanine => Pantothenate. ATP + (R)-Pantoate + beta-Alanine <=> AMP + Diphosphate + Pantothenate (R02473, EC 6.3.2.1). Catalysed by pantoate--beta-alanine ligase: panC (LU297_05245).

## Further reactions
* 3-Aminopropanal => beta-Alanine. 3-Aminopropanal + NAD+ + H2O <=> beta-Alanine + NADH + H+ (R00904, EC 1.2.1.3). Catalysed by aldehyde dehydrogenase (NAD+): LU297_02180.
* Pantetheine 4'-phosphate <=> Dephospho-CoA. Dephospho-CoA + H2O <=> Pantetheine 4'-phosphate + AMP (R03036, EC 3.6.1.9). Catalysed by nucleoside triphosphate diphosphatase: mazG (LU297_05220).
* CoA + Apo-[acyl-carrier protein] => Acyl-carrier protein + Adenosine 3',5'-bisphosphate. CoA + Apo-[acyl-carrier protein] <=> Adenosine 3',5'-bisphosphate + Acyl-carrier protein (R01625, EC 2.7.8.-). Catalysed by 4'-phosphopantetheinyl transferase: LU297_02265.
* Pyruvate => (S)-2-Acetolactate. (S)-2-Acetolactate + CO2 <=> 2 Pyruvate (R00226, EC 2.2.1.6). Catalysed by acetolactate synthase I/II/III large subunit: LU297_03330; acetolactate synthase I/III small subunit: ilvN (LU297_03325).
* (S)-2-Acetolactate => (R)-2,3-Dihydroxy-3-methylbutanoate. (R)-2,3-Dihydroxy-3-methylbutanoate + NADP+ <=> (S)-2-Acetolactate + NADPH + H+ (R04439, EC 1.1.1.86). Catalysed by ketol-acid reductoisomerase: ilvC (LU297_03315).
* (R)-2,3-Dihydroxy-3-methylbutanoate => 3-Methyl-2-oxobutanoic acid. (R)-2,3-Dihydroxy-3-methylbutanoate <=> 3-Methyl-2-oxobutanoic acid + H2O (R04441, EC 4.2.1.9). Catalysed by dihydroxy-acid dehydratase: ilvD (LU297_01450).
* Pantetheine => Pantetheine 4'-phosphate. ATP + Pantetheine <=> ADP + Pantetheine 4'-phosphate (R02971, EC 2.7.1.33). Catalysed by type III pantothenate kinase: LU297_06740.
* N-((R)-Pantothenoyl)-L-cysteine => (R)-4'-Phosphopantothenoyl-L-cysteine. ATP + N-((R)-Pantothenoyl)-L-cysteine <=> ADP + (R)-4'-Phosphopantothenoyl-L-cysteine (R04391, EC 2.7.1.33). Catalysed by type III pantothenate kinase: LU297_06740.

## Modules complete in this genome
* Valine/isoleucine biosynthesis, pyruvate => valine / 2-oxobutanoate => isoleucine (M00019)
* Coenzyme A biosynthesis, pantothenate => CoA (M00120)
